FAT1
Organism: Bos taurus

Receptors in cell-cell communication lists:
GPC3: listed by ConnectomeDB2025; inferred from the human pair; PMID 33420124